Organism: Aspergillus avenaceus. Proteins placed by automatic annotation (unreviewed entries).

Other members. Genes: BDV25DRAFT_73773 (A0A5N6TFZ6), BDV25DRAFT_169392 (A0A5N6TLF4), BDV25DRAFT_160173 (A0A5N6TN58), BDV25DRAFT_128715 (A0A5N6TYK4), BDV25DRAFT_138727 (A0A5N6TYY6), BDV25DRAFT_138931 (A0A5N6TZ94), BDV25DRAFT_168903 (A0A5N6U4C6), BDV25DRAFT_170991 (A0A5N6U8B9), BDV25DRAFT_169313 (A0A5N6U960), BDV25DRAFT_135034 (A0A5N6U9J2)

Pathway: N-glycan degradation (glycan metabolism) in Aspergillus avenaceus.
